Organism: Sphingomonas jeddahensis. Proteins placed by automatic annotation (unreviewed entries).

Sub-pathway: pyridoxine 5'-phosphate from D-erythrose 4-phosphate
Step 4 of 5: 4-hydroxythreonine-4-phosphate dehydrogenase (EC 1.1.1.262). Genes: pdxA1 (SPHI_23870, A0A1V2ET58)
  4-(phosphooxy)-L-threonine + NAD(+) = 3-amino-2-oxopropyl phosphate + CO2 + NADH [RHEA:32275]
Step 5 of 5: pyridoxine 5'-phosphate synthase (EC 2.6.99.2). Genes: pdxJ (SPHI_12330, A0A1V2EVY5)
  3-amino-2-oxopropyl phosphate + 1-deoxy-D-xylulose 5-phosphate = pyridoxine 5'-phosphate + phosphate + 2 H2O + H(+) [RHEA:15265]

Pathway: pyridoxine 5'-phosphate biosynthesis (cofactor biosynthesis) in Sphingomonas jeddahensis.
